MapMan bin: Cellular respiration > oxidative phosphorylation > NADH dehydrogenase complex > non-core modules > alpha subcomplex > component *(NDUFA2/B8)
Species: Solanum tuberosum
Database: MapMan bin assignment (Mercator4 v7, UniTato)
Identifier: 2.4.1.4.1.2
Parent bin: Cellular respiration > oxidative phosphorylation > NADH dehydrogenase complex > non-core modules > alpha subcomplex

Genes assigned to this bin (2):
- Soltu.DM.06G031250
- Soltu.DM.11G026490
